Tetrahydrofolate biosynthesis in Martelella endophytica

Class: Cofactor biosynthesis. Proteins placed by automatic annotation (unreviewed entries).

Sub-pathway: 2-amino-4-hydroxy-6-hydroxymethyl-7,8-dihydropteridine diphosphate from 7,8-dihydroneopterin triphosphate
Step 3 of 4: dihydroneopterin aldolase (EC 4.1.2.25). Genes: TM49_15160 (A0A0D5LRW7)
  7,8-dihydroneopterin = 6-hydroxymethyl-7,8-dihydropterin + glycolaldehyde [RHEA:10540]

Sub-pathway: 7,8-dihydrofolate from 2-amino-4-hydroxy-6-hydroxymethyl-7,8-dihydropteridine diphosphate and 4-aminobenzoate
Step 1 of 2: dihydropteroate synthase (EC 2.5.1.15). Genes: TM49_15155 (A0A0D5LXR8)
  (7,8-dihydropterin-6-yl)methyl diphosphate + 4-aminobenzoate = 7,8-dihydropteroate + diphosphate [RHEA:19949]
Step 2 of 2: tetrahydrofolate synthase (EC 6.3.2.17). Genes: TM49_05055 (A0A0D5LVA8)
  (6S)-5,6,7,8-tetrahydrofolyl-(gamma-L-Glu)(n) + L-glutamate + ATP = (6S)-5,6,7,8-tetrahydrofolyl-(gamma-L-Glu)(n+1) + ADP + phosphate + H(+) [RHEA:10580]

Sub-pathway: 5,6,7,8-tetrahydrofolate from 7,8-dihydrofolate
Step 1 of 1: dihydrofolate reductase (EC 1.5.1.3). Genes: TM49_15060 (A0A0D5LXR3)
  (6S)-5,6,7,8-tetrahydrofolate + NADP(+) = 7,8-dihydrofolate + NADPH + H(+) [RHEA:15009]

Not placed at a step:
Other members. Genes: TM49_15165 (A0A0D5LRF7)
